icosapentaenoate biosynthesis II (6-desaturase, mammals) in Paragemmobacter aquarius
Subsystem of Gemmobacter-aquarius (paromita98/RECONSTRUCTION-OF-GENOME-SCALE-METABOLIC-MODEL), a genome-scale metabolic model of Paragemmobacter aquarius. It holds 33 reactions.

1. Butanoate:CoA ligase (AMP-forming) (rxn00873_c0), EC 6.2.1.3
   ATP + CoA + Butyrate => PPi + H+ + AMP + Butyryl-CoA  (cytosol)

2. Palmitate:CoA ligase (AMP-forming) (rxn00947_c0), EC 6.2.1.3
   ATP + CoA + Palmitate => PPi + H+ + AMP + Palmitoyl-CoA  (cytosol)

3. FACOAL140(ISO) (rxn05247_c0), EC 6.2.1.3
   ATP + CoA + fa1 => PPi + AMP + fa1coa  (cytosol)

4. FACOAL150(anteiso) (rxn05248_c0), EC 6.2.1.3
   ATP + CoA + fa4 => PPi + AMP + fa4coa  (cytosol)

5. FACOAL150(ISO) (rxn05249_c0), EC 6.2.1.3
   ATP + CoA + fa3 => PPi + AMP + fa3coa  (cytosol)

6. FACOAL160(ISO) (rxn05250_c0), EC 6.2.1.3
   ATP + CoA + fa6 => PPi + AMP + fa6coa  (cytosol)

7. FACOAL170(anteiso) (rxn05251_c0), EC 6.2.1.3
   ATP + CoA + fa12 => PPi + AMP + fa12coa  (cytosol)

8. FACOAL170(ISO) (rxn05252_c0), EC 6.2.1.3
   ATP + CoA + fa11 => PPi + AMP + fa11coa  (cytosol)

9. acyl-coenzyme A ligase (rxn05736_c0), EC 6.2.1.3
   ATP + CoA + Myristic acid => PPi + H+ + AMP + Myristoyl-CoA  (cytosol)

10. fatty-acid-CoA ligase (decanoate transport via vectoral Co-A coupling) (rxn08448_c0), EC 6.2.1.3
   ATP [cytosol] + CoA [cytosol] + H+ [extracellular space] + Decanoate [extracellular space] => PPi [cytosol] + 2 H+ [cytosol] + AMP [cytosol] + Decanoyl-CoA [cytosol]

11. fatty-acid-CoA ligase (dodecanoate transport via vectoral Co-A coupling) (rxn08449_c0), EC 6.2.1.3
   ATP [cytosol] + CoA [cytosol] + H+ [extracellular space] + ddca [extracellular space] => PPi [cytosol] + 2 H+ [cytosol] + AMP [cytosol] + Lauroyl-CoA [cytosol]

12. fatty-acid-CoA ligase (tetradecanoate transport via vectoral Co-A coupling) (rxn08450_c0), EC 6.2.1.3
   ATP [cytosol] + CoA [cytosol] + H+ [extracellular space] + Myristic acid [extracellular space] => PPi [cytosol] + 2 H+ [cytosol] + AMP [cytosol] + Myristoyl-CoA [cytosol]

13. fatty-acid-CoA ligase (tetradecenoate transport via vectoral Co-A coupling) (rxn08451_c0), EC 6.2.1.3
   ATP [cytosol] + CoA [cytosol] + H+ [extracellular space] + tetradecenoate [extracellular space] => PPi [cytosol] + H+ [cytosol] + AMP [cytosol] + Tetradecenoyl-CoA [cytosol]

14. fatty-acid-CoA ligase (hexadecanoate transport via vectoral Co-A coupling) (rxn08452_c0), EC 6.2.1.3
   ATP [cytosol] + CoA [cytosol] + H+ [extracellular space] + Palmitate [extracellular space] => PPi [cytosol] + 2 H+ [cytosol] + AMP [cytosol] + Palmitoyl-CoA [cytosol]

15. fatty-acid-CoA ligase (hexadecenoate transport via vectoral Co-A coupling) (rxn08453_c0), EC 6.2.1.3
   ATP [cytosol] + CoA [cytosol] + H+ [extracellular space] + hexadecenoate [extracellular space] => PPi [cytosol] + H+ [cytosol] + AMP [cytosol] + Hexadecenoyl-CoA [cytosol]

16. fatty-acid-CoA ligase (octadecanoate transport via vectoral Co-A coupling) (rxn08454_c0), EC 6.2.1.3
   ATP [cytosol] + CoA [cytosol] + H+ [extracellular space] + ocdca [extracellular space] => PPi [cytosol] + 2 H+ [cytosol] + AMP [cytosol] + strcoa [cytosol]

17. fatty-acid-CoA ligase (octadecenoate transport via vectoral Co-A coupling) (rxn08455_c0), EC 6.2.1.3
   ATP [cytosol] + CoA [cytosol] + H+ [extracellular space] + octadecenoate [extracellular space] => PPi [cytosol] + H+ [cytosol] + AMP [cytosol] + Octadecenoyl-CoA [cytosol]

18. fatty-acid-CoA ligase (hexanoate transport via vectoral Co-A coupling) (rxn08456_c0), EC 6.2.1.3
   ATP [cytosol] + CoA [cytosol] + H+ [extracellular space] + Hexanoate [extracellular space] => PPi [cytosol] + 2 H+ [cytosol] + AMP [cytosol] + Hexanoyl-CoA [cytosol]

19. fatty-acid-CoA ligase (octanoate transport via vectoral Co-A coupling) (rxn08457_c0), EC 6.2.1.3
   ATP [cytosol] + CoA [cytosol] + H+ [extracellular space] + octanoate [extracellular space] => PPi [cytosol] + 2 H+ [cytosol] + AMP [cytosol] + Octanoyl-CoA [cytosol]

20. octanoyl-CoA ligase (rxn09444_c0), EC 6.2.1.3
   ATP + CoA + octanoate => PPi + H+ + AMP + Octanoyl-CoA  (cytosol)

21. fatty-acid--CoA ligase (octadecynoate) (rxn09447_c0), EC 6.2.1.3
   ATP + CoA + octadecynoate => PPi + AMP + Octadecynoyl-CoA  (cytosol)

22. acyl-coenzyme A ligase (rxn09449_c0), EC 6.2.1.3
   ATP + CoA + ocdca => PPi + H+ + AMP + strcoa  (cytosol)

23. acyl-coenzyme A ligase (rxn09452_c0), EC 6.2.1.3
   ATP + CoA + ddca => PPi + H+ + AMP + Lauroyl-CoA  (cytosol)

24. fatty-acid--CoA ligase (decanoate), peroxisomal (rxn09453_c0), EC 6.2.1.3
   ATP + CoA + Decanoate => PPi + H+ + AMP + Decanoyl-CoA  (cytosol)

25. fatty-acid--CoA ligase (Iso-C16:1) (rxn10019_c0), EC 6.2.1.3
   ATP + CoA + Fatty acid (Iso-C16:1) <=> PPi + H+ + AMP + Iso-C16:1 CoA  (cytosol)

26. fatty-acid--CoA ligase (anteiso-C17:1) (rxn10020_c0), EC 6.2.1.3
   ATP + CoA + Fatty acid (Anteiso-C17:1) <=> PPi + H+ + AMP + Anteiso-C17:1 CoA  (cytosol)

27. fatty-acid--CoA ligase (Iso-C17:1) (rxn10021_c0), EC 6.2.1.3
   ATP + CoA + Fatty acid (Iso-C17:1) <=> PPi + H+ + AMP + Iso-C17:1 CoA  (cytosol)

28. fatty-acid--CoA ligase (Iso-C14:0) (rxn10404_c0), EC 6.2.1.3
   ATP + CoA + fa1 => PPi + AMP + Iso-C14:0 CoA  (cytosol)

29. fatty-acid--CoA ligase (anteiso-C15:0) (rxn10405_c0), EC 6.2.1.3
   ATP + CoA + fa4 => PPi + AMP + Anteiso-C15:0 CoA  (cytosol)

30. fatty-acid--CoA ligase (Iso-C15:0) (rxn10406_c0), EC 6.2.1.3
   ATP + CoA + fa3 => PPi + AMP + Iso-C15:0 CoA  (cytosol)

31. fatty-acid--CoA ligase (Iso-C16:0) (rxn10407_c0), EC 6.2.1.3
   ATP + CoA + fa6 => PPi + AMP + Iso-C16:0 CoA  (cytosol)

32. fatty-acid--CoA ligase (Iso-C17:0) (rxn10409_c0), EC 6.2.1.3
   ATP + CoA + fa11 => PPi + AMP + Iso-C17:0 CoA  (cytosol)

33. acyl coa transferase (c18:1(c9)) (rxn12282_c0), EC 6.2.1.3
   ATP + CoA + Oleate => PPi + H+ + AMP + cis-octadec-9-enoyl-coa  (cytosol)